Chorismate biosynthesis in Marinobacter gudaonensis

Class: Metabolic intermediate biosynthesis. Proteins placed by automatic annotation (unreviewed entries).

Sub-pathway: chorismate from D-erythrose 4-phosphate and phosphoenolpyruvate
Step 1 of 7: 3-deoxy-7-phosphoheptulonate synthase (EC 2.5.1.54). Genes: SAMN04488073_0439 (A0A1I6GCD1), SAMN04488073_1682 (A0A1I6GWP9)
  D-erythrose 4-phosphate + phosphoenolpyruvate + H2O = 7-phospho-2-dehydro-3-deoxy-D-arabino-heptonate + phosphate [RHEA:14717]
Step 2 of 7: 3-dehydroquinate synthase (EC 4.2.3.4). Genes: aroB (SAMN04488073_3327, A0A1I6I1L5)
  7-phospho-2-dehydro-3-deoxy-D-arabino-heptonate = 3-dehydroquinate + phosphate [RHEA:21968]
Step 3 of 7: 3-dehydroquinate dehydratase (EC 4.2.1.10). Genes: aroQ (SAMN04488073_1646, A0A1I6GWC8)
  3-dehydroquinate = 3-dehydroshikimate + H2O [RHEA:21096]
Step 4 of 7: shikimate dehydrogenase (NADP(+)) (EC 1.1.1.25). Genes: aroE (SAMN04488073_2108, A0A1I6H2M4)
  shikimate + NADP(+) = 3-dehydroshikimate + NADPH + H(+) [RHEA:17737]
Step 5 of 7: shikimate kinase (EC 2.7.1.71). Genes: aroK (SAMN04488073_1211, A0A1I6GNJ2), aroK (SAMN04488073_3326, A0A1I6I1M8)
  shikimate + ATP = 3-phosphoshikimate + ADP + H(+) [RHEA:13121]
Step 6 of 7: 3-phosphoshikimate 1-carboxyvinyltransferase (EC 2.5.1.19). Genes: aroA (SAMN04488073_0030, A0A1I6G5P9)
  3-phosphoshikimate + phosphoenolpyruvate = 5-O-(1-carboxyvinyl)-3-phosphoshikimate + phosphate [RHEA:21256]
Step 7 of 7: chorismate synthase (EC 4.2.3.5). Genes: aroC (SAMN04488073_0463, A0A1I6GCJ0)
  5-O-(1-carboxyvinyl)-3-phosphoshikimate = chorismate + phosphate [RHEA:21020]
